One subsystem of AGORA2 Klebsiella aerogenes CAV1320, a genome-scale metabolic model of Klebsiella aerogenes CAV1320, version 2.01: 22 reactions and 21 genes.
Reactions are grouped by the subsystem they have in other AGORA2 strains.

1. 1,4-beta-D-Glucan glucohydrolase, EC 3.2.1.21
   cellobiose + H2O -> 2 D-glucose  (cytoplasm)
   Genes: Klebsiella_aerogenes_CAV1320__.RAST.CDS.320 or Klebsiella_aerogenes_CAV1320__.RAST.CDS.968 or Klebsiella_aerogenes_CAV1320__.RAST.CDS.763
   MetaNetX MNXR6106

2. beta-glucosidase (methyl-alpha-D-glucoside), EC 3.2.1.21
   H2O + alpha-Methyl-D-glucoside <-> D-glucose + methanol  (cytoplasm)
   Genes: Klebsiella_aerogenes_CAV1320__.RAST.CDS.968 or Klebsiella_aerogenes_CAV1320__.RAST.CDS.763 or Klebsiella_aerogenes_CAV1320__.RAST.CDS.320
   MetaNetX MNXR94312

3. beta-glucosidase, EC 3.2.1.21
   H2O + beta-Methylglucoside <-> D-glucose + methanol  (cytoplasm)
   Genes: Klebsiella_aerogenes_CAV1320__.RAST.CDS.320 or Klebsiella_aerogenes_CAV1320__.RAST.CDS.968 or Klebsiella_aerogenes_CAV1320__.RAST.CDS.763
   MetaNetX MNXR94313

4. beta-fructofuranosidase, EC 3.2.1.26
   H2O + Sucrose 6-phosphate -> D-Fructose + D-Glucose 6-phosphate  (cytoplasm)
   Genes: Klebsiella_aerogenes_CAV1320__.RAST.CDS.4084 or Klebsiella_aerogenes_CAV1320__.RAST.CDS.1481
   MetaNetX MNXR82862

5. alpha,alpha-trehalose-phosphate synthase (UDP-forming), EC 2.4.1.15
   D-Glucose 6-phosphate + UDPglucose -> H+ + alpha,alpha-Trehalose 6-phosphate + UDP  (cytoplasm)
   Genes: Klebsiella_aerogenes_CAV1320__.RAST.CDS.65
   MetaNetX MNXR69996

6. trehalose-6-phosphate hydrolase, EC 3.2.1.93
   H2O + alpha,alpha-Trehalose 6-phosphate -> D-Glucose 6-phosphate + D-glucose  (cytoplasm)
   Genes: Klebsiella_aerogenes_CAV1320__.RAST.CDS.2679
   MetaNetX MNXR93690

7. trehalose-phosphatase, EC 3.1.3.12
   H2O + alpha,alpha-Trehalose 6-phosphate -> phosphate + Trehalose  (cytoplasm)
   Genes: Klebsiella_aerogenes_CAV1320__.RAST.CDS.64
   MetaNetX MNXR5121

8. maltose trehalose isomerase, EC 5.4.99.16
   Trehalose <-> Maltose  (cytoplasm)
   Genes: Klebsiella_aerogenes_CAV1320__.RAST.CDS.790
   MetaNetX MNXR3648

9. Amylomaltase (maltotriose), EC 2.4.1.25
   Maltose + maltotriose -> D-glucose + Maltotetraose  (cytoplasm)
   Genes: Klebsiella_aerogenes_CAV1320__.RAST.CDS.3482
   MetaNetX MNXR94163

10. Amylomaltase (maltotetraose), EC 2.4.1.25
   Maltose + Maltotetraose -> D-glucose + maltopentaose  (cytoplasm)
   Genes: Klebsiella_aerogenes_CAV1320__.RAST.CDS.3482
   MetaNetX MNXR94164

11. Amylomaltase (maltopentaose), EC 2.4.1.25
   Maltose + maltopentaose -> D-glucose + Maltohexaose  (cytoplasm)
   Genes: Klebsiella_aerogenes_CAV1320__.RAST.CDS.3482
   MetaNetX MNXR94165

12. Amylomaltase (maltohexaose), EC 2.4.1.25
   Maltose + Maltohexaose -> D-glucose + maltoheptaose  (cytoplasm)
   Genes: Klebsiella_aerogenes_CAV1320__.RAST.CDS.3482
   MetaNetX MNXR94166

13. Maltodextrin phosphorylase (maltoheptaose), EC 2.4.1.1
   maltoheptaose + phosphate <-> D-Glucose 1-phosphate + Maltohexaose  (cytoplasm)
   Genes: Klebsiella_aerogenes_CAV1320__.RAST.CDS.3481
   MetaNetX MNXR39736

14. Maltodextrin phosphorylase (maltopentaose), EC 2.4.1.1
   maltopentaose + phosphate <-> D-Glucose 1-phosphate + Maltotetraose  (cytoplasm)
   Genes: Klebsiella_aerogenes_CAV1320__.RAST.CDS.3481
   MetaNetX MNXR83380

15. Maltodextrin phosphorylase (maltohexaose), EC 2.4.1.1
   Maltohexaose + phosphate <-> D-Glucose 1-phosphate + maltopentaose  (cytoplasm)
   Genes: Klebsiella_aerogenes_CAV1320__.RAST.CDS.3481
   MetaNetX MNXR39735

16. Alpha-Glucosidase, EC 3.2.1.20
   H2O + Maltose -> 2 D-glucose  (cytoplasm)
   Genes: Klebsiella_aerogenes_CAV1320__.RAST.CDS.1642 or Klebsiella_aerogenes_CAV1320__.RAST.CDS.2091
   KEGG R00028; MetaNetX MNXR101350

17. maltose O-acetyltransferase, EC 2.3.1.79
   Acetyl-CoA + Maltose <-> Acetyl-maltose + CoA  (cytoplasm)
   Genes: Klebsiella_aerogenes_CAV1320__.RAST.CDS.1995
   MetaNetX MNXR3392

18. Alpha, Alpha-Trehalase, EC 3.2.1.28
   H2O + Trehalose -> 2 D-glucose  (cytoplasm)
   Genes: Klebsiella_aerogenes_CAV1320__.RAST.CDS.175 or Klebsiella_aerogenes_CAV1320__.RAST.CDS.3382
   KEGG R06103; MetaNetX MNXR95163

19. glycogen synthase (ADPGlc), EC 2.4.1.21
   ADP alpha-D-glucoside(2-) -> ADP + Glycogen + H+  (cytoplasm)
   Genes: Klebsiella_aerogenes_CAV1320__.RAST.CDS.3474
   MetaNetX MNXR80378

20. glycogen phosphorylase
   Glycogen + phosphate -> D-Glucose 1-phosphate  (cytoplasm)
   Genes: Klebsiella_aerogenes_CAV1320__.RAST.CDS.3481 or Klebsiella_aerogenes_CAV1320__.RAST.CDS.3475
   MetaNetX MNXR93939

21. maltose-6-phosphate hydrolase, EC 3.2.1.122
   H2O + Maltose 6-phosphate -> D-Glucose 6-phosphate + D-glucose  (cytoplasm)
   Genes: Klebsiella_aerogenes_CAV1320__.RAST.CDS.3181 or Klebsiella_aerogenes_CAV1320__.RAST.CDS.3243
   MetaNetX MNXR93691

22. UDPglucose Pyrophosphohydrolase, EC 3.6.1.45, 3.6.1.8, 3.6.1.9
   H2O + UDPglucose -> D-Glucose 1-phosphate + 2 H+ + UMP  (cytoplasm)
   Genes: Klebsiella_aerogenes_CAV1320__.RAST.CDS.1975
   KEGG R00287; MetaNetX MNXR105070

Genes: Klebsiella_aerogenes_CAV1320__.RAST.CDS.3482, Klebsiella_aerogenes_CAV1320__.RAST.CDS.320, Klebsiella_aerogenes_CAV1320__.RAST.CDS.968, Klebsiella_aerogenes_CAV1320__.RAST.CDS.763, Klebsiella_aerogenes_CAV1320__.RAST.CDS.4084, Klebsiella_aerogenes_CAV1320__.RAST.CDS.1481, Klebsiella_aerogenes_CAV1320__.RAST.CDS.3481, Klebsiella_aerogenes_CAV1320__.RAST.CDS.3475, Klebsiella_aerogenes_CAV1320__.RAST.CDS.3474, Klebsiella_aerogenes_CAV1320__.RAST.CDS.1642, Klebsiella_aerogenes_CAV1320__.RAST.CDS.2091, Klebsiella_aerogenes_CAV1320__.RAST.CDS.3181, Klebsiella_aerogenes_CAV1320__.RAST.CDS.3243, Klebsiella_aerogenes_CAV1320__.RAST.CDS.1995, Klebsiella_aerogenes_CAV1320__.RAST.CDS.790, Klebsiella_aerogenes_CAV1320__.RAST.CDS.2679, Klebsiella_aerogenes_CAV1320__.RAST.CDS.64, Klebsiella_aerogenes_CAV1320__.RAST.CDS.65, Klebsiella_aerogenes_CAV1320__.RAST.CDS.175, Klebsiella_aerogenes_CAV1320__.RAST.CDS.3382, Klebsiella_aerogenes_CAV1320__.RAST.CDS.1975

Subsystem: Starch and sucrose metabolism